Organism: Haemophilus influenzae 477, genome GCF_000931575.1 (Gammaproteobacteria); 3 of 6 orthologous groups of one pathway present.

- ChiW, Type X secretion system holin-like component ChiW (COG6077): NTHI477_RS01220 (WP_005650535.1, 118 aa)
- ChiY, Type X secretion system inner membrane spanin ChiY, DUF2570 family (COG6079): NTHI477_RS01230 (WP_011272617.1, 107 aa), NTHI477_RS01795 (WP_044330209.1, 116 aa), NTHI477_RS07195 (WP_005688866.1, 111 aa)
- ChiZ, Type X secretion system outer membrane spanin ChiZ, Rz/Rz1 lysis system gene LysC (COG6080): NTHI477_RS01235 (WP_005693951.1, 93 aa), NTHI477_RS07190 (WP_005688869.1, 93 aa)
Not found in this genome: ChiX (COG6078), LydA (COG6081), ZliS (COG3926)

Pathway or system: Type X secretion system.
